Cell wall organisation > hemicellulose > xyloglucan > modification and degradation > 1,6-alpha-xylosidase
Pisum sativum, MapMan bin assignment (PLAZA 5.0)

Identifier: 21.2.1.2.5
Parent bin: Cell wall organisation > hemicellulose > xyloglucan > modification and degradation

Genes assigned to this bin (3):
- Psat0s3342g0120
- Psat0s3342g0160
- Psat2g106040
